L-leucine biosynthesis in Iodobacter ciconiae

Class: Amino-acid biosynthesis. Proteins placed by automatic annotation (unreviewed entries).

Sub-pathway: L-leucine from 3-methyl-2-oxobutanoate
Step 1 of 4: 2-isopropylmalate synthase (EC 2.3.3.13). Genes: leuA (EJO50_15185, A0A3S8ZW37)
  3-methyl-2-oxobutanoate + acetyl-CoA + H2O = (2S)-2-isopropylmalate + CoA + H(+) [RHEA:21524]
Step 2 of 4: 3-isopropylmalate dehydratase (EC 4.2.1.33). Genes: leuD (EJO50_08535, A0A3S8ZSR6), leuC (EJO50_08545, A0A3S8ZSU8), leuC (EJO50_08390, A0A3S8ZSW7)
  (2R,3S)-3-isopropylmalate = (2S)-2-isopropylmalate [RHEA:32287]
Step 3 of 4: 3-isopropylmalate dehydrogenase (EC 1.1.1.85). Genes: leuB (EJO50_05340, A0A3S8ZR54)
  (2R,3S)-3-isopropylmalate + NAD(+) = 4-methyl-2-oxopentanoate + CO2 + NADH [RHEA:32271]
Step 4 of 4: branched-chain-amino-acid transaminase (EC 2.6.1.42). Genes: ilvE (EJO50_09285, A0A3S8ZT84)
  L-leucine + 2-oxoglutarate = 4-methyl-2-oxopentanoate + L-glutamate [RHEA:18321]
  L-isoleucine + 2-oxoglutarate = (S)-3-methyl-2-oxopentanoate + L-glutamate [RHEA:24801]
  L-valine + 2-oxoglutarate = 3-methyl-2-oxobutanoate + L-glutamate [RHEA:24813]
